IMP biosynthesis via salvage pathway in Phreatobacter cathodiphilus

Class: Purine metabolism. Proteins placed by automatic annotation (unreviewed entries).

Sub-pathway: IMP from hypoxanthine
Step 1 of 1: hypoxanthine phosphoribosyltransferase (EC 2.4.2.8). Genes: hpt (C6569_17040, A0A2S0NEQ4)
  IMP + diphosphate = hypoxanthine + 5-phospho-alpha-D-ribose 1-diphosphate [RHEA:17973]
  GMP + diphosphate = guanine + 5-phospho-alpha-D-ribose 1-diphosphate [RHEA:25424]
